Fructose and mannose metabolism in Nostoc piscinale CENA21
Subsystem of EMBL GEMs Nostoc piscinale CENA21, a genome-scale metabolic model of Nostoc piscinale CENA21. It holds 3 reactions and 5 genes.
The model file names no subsystems; reactions are grouped by the subsystem or pathway that their identifiers have in BiGG, VMH, KEGG or MetaCyc, so a group may be only a fragment of its pathway.

- D-Fructose 1-phosphate <=> Dihydroxyacetone phosphate + D-Glyceraldehyde in the cytosol. D Fructose 1 phosphate D glyceraldehyde 3 phosphate lyase (EC 4.1.2.13), encoded by WP_062296770.1.
- GTP + H+ + D-Mannose 1-phosphate => GDP-D-mannose + Diphosphate in the cytosol. Mannose 1 phosphate guanylyltransferase (EC 2.7.7.13), encoded by WP_062286926.1 or WP_062294483.1.
- NAD+ + D-Sorbitol => D-Fructose + H+ + NADH in the cytosol. D sorbitol dehydrogenase  D fructose producing (EC 1.1.1.15), encoded by WP_062297117.1 or WP_062298492.1.